Organism: Cardamine hirsuta
Source: MapMan bin assignment (PLAZA 5.0)

Genes assigned to this bin (1):
- CARHR001070

MapMan bin: Cell cycle organisation > mitosis and meiosis > chromosome segregation > centromere assembly and maintenance > histone H3 variant (CENH3)
Identifier: 13.3.2.2.3
Parent bin: Cell cycle organisation > mitosis and meiosis > chromosome segregation > centromere assembly and maintenance
